Selenocompound metabolism - Allobosea sp. Tri-49
KEGG pathway boi00450
Organism: Allobosea sp. Tri-49 (Prokaryotes > Bacteria > Alphaproteobacteria > Allobosea)
The steps and any description are KEGG's general ones. This genome's genes are matched to them by orthology.
Class: Metabolism > Metabolism of other amino acids

Reactions:
- L-Selenocysteine => L-Alanine + Hydrogen selenide. L-Selenocysteine + Reduced acceptor <=> Hydrogen selenide + L-Alanine + Acceptor (R03599, EC 4.4.1.16). Catalysed by cysteine desulfurase / selenocysteine lyase: BLM15_00815, BLM15_05515.
- Selenate => Adenylyl selenate. ATP + Selenate <=> Diphosphate + Adenylyl selenate (R04929, EC 2.7.7.4). Catalysed by sulfate adenylyltransferase subunit 1: BLM15_06860; sulfate adenylyltransferase subunit 2: BLM15_06865.
- L-Selenocysteine => L-Selenocystathionine. O-Phosphorylhomoserine + L-Selenocysteine <=> L-Selenocystathionine + Orthophosphate (R04944, EC 2.5.1.48). Catalysed by cystathionine gamma-synthase: BLM15_27135.
- L-Selenocystathionine => Selenohomocysteine. L-Selenocystathionine + H2O <=> Selenohomocysteine + Ammonia + Pyruvate (R04941, EC 4.4.1.13). Catalysed by cysteine-S-conjugate beta-lyase: BLM15_00405, BLM15_00950, BLM15_08180; cysteine-S-conjugate beta-lyase: BLM15_14005.
- Selenohomocysteine => L-Selenomethionine. Selenohomocysteine + 5-Methyltetrahydropteroyltri-L-glutamate <=> L-Selenomethionine + Tetrahydropteroyltri-L-glutamate (R09365, EC 2.1.1.13, 2.1.1.14). Catalysed by 5-methyltetrahydrofolate--homocysteine methyltransferase: BLM15_01160; 5-methyltetrahydropteroyltriglutamate--homocysteine methyltransferase: BLM15_11445.
- L-Selenomethionine => Methaneselenol. L-Selenomethionine + H2O <=> Methaneselenol + Ammonia + 2-Oxobutanoate (R04770, EC 4.4.1.11). Catalysed by methionine-gamma-lyase: BLM15_12605.
- L-Selenomethionine => Selenomethionyl-tRNA(Met). ATP + L-Selenomethionine + tRNA(Met) <=> AMP + Diphosphate + Selenomethionyl-tRNA(Met) (R04773, EC 6.1.1.10). Catalysed by methionyl-tRNA synthetase: BLM15_05990.
- L-Selenocysteine => L-Selenocystathionine. O-Succinyl-L-homoserine + L-Selenocysteine <=> L-Selenocystathionine + Succinate (R04946, EC 2.5.1.48). Catalysed by cystathionine gamma-synthase: BLM15_27135.
- Selenite => Hydrogen selenide. Hydrogen selenide + 3 NADP+ + 3 H2O <=> Selenite + 3 NADPH + 5 H+ (R03596, EC 1.8.1.9). Catalysed by thioredoxin reductase (NADPH): BLM15_00640, BLM15_02145, BLM15_30120.
- Methylselenic acid => Methaneselenol. 2 NADPH + 2 H+ + Methylselenic acid <=> 2 NADP+ + 2 H2O + Methaneselenol (R09372, EC 1.8.1.9). Catalysed by thioredoxin reductase (NADPH): BLM15_00640, BLM15_02145, BLM15_30120.
